One subsystem of EMBL GEMs Nitrosomonas oligotropha Nm75, a genome-scale metabolic model of Nitrosomonas oligotropha Nm75: 3 reactions and 3 genes.
The model file names no subsystems; reactions are grouped by the subsystem or pathway that their identifiers have in BiGG, VMH, KEGG or MetaCyc, so a group may be only a fragment of its pathway.

reaction | equation | compartment | EC | gene rule | PMID
Pyruvate carboxylase | ATP + Bicarbonate + Pyruvate → ADP + H+ + Oxaloacetate + Phosphate | cytosol | 6.4.1.1 | WP_090315617.1 | -
Pyruvate dehydrogenase (dihydrolipoamide dehydrogenase) reversible | NAD+ + Dihydrolipoamide → H+ + NADH + Lipoamide | cytosol | 1.8.1.4 | WP_090316143.1 | -
Oxoglutarate dehydrogenase (lipoamide) | 2-Oxoglutarate + H+ + Lipoamide ⇌ CO2 + S Succinyldihydrolipoamide | cytosol | 1.2.4.2 | WP_090322247.1 | -

Subsystem: TCA cycle